One subsystem of EMBL GEMs Rhodanobacter glycinis MO64, a genome-scale metabolic model of Rhodanobacter glycinis MO64: 3 reactions and 1 gene.
The model file names no subsystems; reactions are grouped by the subsystem or pathway that their identifiers have in BiGG, VMH, KEGG or MetaCyc, so a group may be only a fragment of its pathway.

1. Dihydroneopterin aldolase
   Dihydroneopterin -> Glycolaldehyde + 2 Amino 4 hydroxy 6 hydroxymethyl 7 8 dihydropteridine  (cytosol)

2. Dihydropteroate synthase
   4-Aminobenzoate + 2 Amino 4 hydroxy 6 hydroxymethyl 7 8 dihydropteridine -> Dihydropteroate + H2O  (cytosol)
   Genes: WP_092703518.1

3. PABB, EC 2.6.1.85
   Chorismate + Ammonium -> 4-amino-4-deoxychorismate + H2O  (cytosol)

Subsystem: Folate biosynthesis